Protoporphyrin-IX biosynthesis in Gracilibacillus orientalis

Class: Porphyrin-containing compound metabolism. Proteins placed by automatic annotation (unreviewed entries).

Sub-pathway: 5-aminolevulinate from L-glutamyl-tRNA(Glu)
Step 1 of 2: glutamyl-tRNA reductase (EC 1.2.1.70). Genes: hemA (SAMN04487943_10759, A0A1I4MRW3)
  (S)-4-amino-5-oxopentanoate + tRNA(Glu) + NADP(+) = L-glutamyl-tRNA(Glu) + NADPH + H(+) [RHEA:12344]
Step 2 of 2: glutamate-1-semialdehyde 2,1-aminomutase (EC 5.4.3.8). Genes: hemL (SAMN04487943_10754, A0A1I4MRS5), hemL (SAMN04487943_11912, A0A1I4QYB6)
  (S)-4-amino-5-oxopentanoate = 5-aminolevulinate [RHEA:14265]

Sub-pathway: coproporphyrinogen-III from 5-aminolevulinate
Step 1 of 4: porphobilinogen synthase (EC 4.2.1.24). Genes: SAMN04487943_10755 (A0A1I4MRU2)
  2 5-aminolevulinate = porphobilinogen + 2 H2O + H(+) [RHEA:24064]
Step 3 of 4: uroporphyrinogen-III synthase (EC 4.2.1.75). Genes: SAMN04487943_10756 (A0A1I4MSD2)
  hydroxymethylbilane = uroporphyrinogen III + H2O [RHEA:18965]
Step 4 of 4: uroporphyrinogen decarboxylase (EC 4.1.1.37). Genes: hemE (SAMN04487943_101359, A0A1I4HE88)
  uroporphyrinogen III + 4 H(+) = coproporphyrinogen III + 4 CO2 [RHEA:19865]
